CDP-diacylglycerol degradation in Cupriavidus necator H16

Class: Phospholipid metabolism. Proteins placed by automatic annotation (unreviewed entries).

Sub-pathway: phosphatidate from CDP-diacylglycerol
Step 1 of 1: CDP-diacylglycerol diphosphatase (EC 3.6.1.26). Genes: H16_B2144 (Q0JZ98)
  a CDP-1,2-diacyl-sn-glycerol + H2O = a 1,2-diacyl-sn-glycero-3-phosphate + CMP + 2 H(+) [RHEA:15221]
